# Lipid metabolism > glycerolipid metabolism > glycerolipid degradation > triacylglycerol lipase activities > diacyl-/triacylglycerol lipase activities > lipase (Patatin/SDP)

Organism: Beta vulgaris subsp. vulgaris
Source: MapMan bin assignment (MapMan store resource 534)

Genes assigned to this bin (1):
- bv3_062380_kzhj

Identifier: 5.2.10.1.2.1
Parent bin: Lipid metabolism > glycerolipid metabolism > glycerolipid degradation > triacylglycerol lipase activities > diacyl-/triacylglycerol lipase activities
